One subsystem of 488730.15 (emmamglass/ProbioticsAndWomensHealth), a genome-scale metabolic model of Burkholderia arboris: 14 reactions and 21 genes.
The model file names no subsystems; reactions are grouped by the subsystem or pathway that their identifiers have in BiGG, VMH, KEGG or MetaCyc, so a group may be only a fragment of its pathway.
Gene identifiers with a prefix, such as bcj:BCAM0906, appear to be sequence matches in KEGG and can belong to other species.

- 5-Fluoromuconolactone + H2O <=> F- + 2 H+ + Maleylacetate in the cytosol. 5-fluoromuconolactone lactonohydrolase (EC 3.1.1.45), encoded by bcj:BCAM0906 or mtai:Mtai_v1c03880 or bcep:APZ15_04945 or bsem:WJ12_20515 or llu:AKJ09_01258 or bstl:BBJ41_34550 or bced:DM42_3491 or dpg:DESPIGER_0862.
- 4-Fluoromuconolactone + H2O <=> 2 H+ + F- + Maleylacetate in the cytosol. 4-fluoromuconolactone lactonohydrolase (EC 3.1.1.45), encoded by bcj:BCAM0906 or mtai:Mtai_v1c03880 or bcep:APZ15_04945 or bsem:WJ12_20515 or llu:AKJ09_01258 or bstl:BBJ41_34550 or bced:DM42_3491 or dpg:DESPIGER_0862.
- 2-Bromomaleylacetate + NADH <=> NAD + HBr + Maleylacetate in the cytosol. 2-maleylacetate:NAD+ oxidoreductase (EC 1.3.1.32), encoded by bur:Bcep18194_A4484 or bpyr:ABD05_19350.
- 4-Fluoromuconolactone => H+ + 3-Fluoro-cis,cis-muconate in the cytosol. 4-fluoromuconolactone lyase (decyclizing) (EC 5.5.1.1), encoded by bur:Bcep18194_C7044 or bur:Bcep18194_B2328 or bvy:NCTC9239_03015.
- 4-Fluorocatechol + O2 <=> 3-Fluoro-cis,cis-muconate + 2 H+ in the cytosol. 4-fluorocatechol:oxygen 1,2-oxidoreductase (EC 1.13.11.1), encoded by bcon:NL30_21780 or bur:Bcep18194_C7045.
- 4-Fluorobenzoate + NADH + O2 + H+ <=> 4-Fluorocyclohexadiene-cis,cis-1,2-diol-1-carboxylate + NAD in the cytosol. 4-fluorobenzoate,NADH:oxygen oxidoreductase (1,2-hydroxylating) (EC 1.14.12.10), encoded by bur:Bcep18194_C7046 or bcep:APZ15_36350 or afq:AFA_00300 or rhod:AOT96_33400 or bcon:NL30_37460.
- NAD + 4-Fluorocyclohexadiene-cis,cis-1,2-diol-1-carboxylate <=> NADH + CO2 + 4-Fluorocatechol in the cytosol. 4-Fluorocyclohexadiene-Cis,Cis-1,2-Diol-1-Carboxylate:Nad+Oxidoreductase (Decarboxylating) (EC 1.3.1.25), encoded by bcep:APZ15_36345.
- NAD + 5-Fluorocyclohexadiene-cis,cis-1,2-diol-1-carboxylate <=> NADH + CO2 + 4-Fluorocatechol in the cytosol. 5-Fluorocyclohexadiene-Cis,Cis-1,2-Diol-1-Carboxylate:Nad+Oxidoreductase (Decarboxylating) (EC 1.3.1.25), encoded by bcep:APZ15_36345.
- 2-Fluorobenzoate + NADH + O2 + H+ <=> 2-Fluorocyclohexadiene-cis,cis-1,2-diol-1-carboxylate + NAD in the cytosol. 2-fluorobenzoate,NADH:oxygen oxidoreductase (1,2-hydroxylating) (EC 1.14.12.10), encoded by bur:Bcep18194_C7046 or bcep:APZ15_36350 or afq:AFA_00300 or rhod:AOT96_33400 or bcon:NL30_37460.
- 3-Fluorobenzoate + NADH + O2 + H+ <=> 3-Fluorocyclohexadiene-cis,cis-1,2-diol-1-carboxylate + NAD in the cytosol. 3-fluorobenzoate,NADH:oxygen oxidoreductase (1,2-hydroxylating) (EC 1.14.12.10), encoded by bur:Bcep18194_C7046 or bcep:APZ15_36350 or afq:AFA_00300 or rhod:AOT96_33400 or bcon:NL30_37460.
- NAD + 3-Fluorocyclohexadiene-cis,cis-1,2-diol-1-carboxylate <=> 3-Fluorocatechol + NADH + CO2 in the cytosol. 3-Fluorocyclohexadiene-Cis,Cis-1,2-Diol-1-Carboxylate:Nad+Oxidoreductase (Decarboxylating) (EC 1.3.1.25), encoded by bcep:APZ15_36345.
- 3-Fluorocatechol + O2 <=> 2-Fluoro-cis,cis-muconate + 2 H+ in the cytosol. 3-fluorocatechol:oxygen 1,2-oxidoreductase (EC 1.13.11.1), encoded by bcon:NL30_21780 or bur:Bcep18194_C7045.
- NADH + O2 + H+ + 2-Fluorobenzoate <=> 6-Fluorocyclohexadiene-cis,cis-1,2-diol-1-carboxylate + NAD in the cytosol. 2-fluorobenzoate,NADH:oxygen oxidoreductase (1,2-hydroxylating) (EC 1.14.12.10), encoded by bur:Bcep18194_C7046 or bcep:APZ15_36350 or afq:AFA_00300 or rhod:AOT96_33400 or bcon:NL30_37460.
- NADH + O2 + H+ + 3-Fluorobenzoate <=> 5-Fluorocyclohexadiene-cis,cis-1,2-diol-1-carboxylate + NAD in the cytosol. 3-fluorobenzoate,NADH:oxygen oxidoreductase (1,2-hydroxylating) (EC 1.14.12.10), encoded by bur:Bcep18194_C7046 or bcep:APZ15_36350 or afq:AFA_00300 or rhod:AOT96_33400 or bcon:NL30_37460.

Subsystem: Fluorobenzoate degradation